Benzoate degradation - Acinetobacter yuyunsongii
KEGG pathway ayu00362
Organism: Acinetobacter yuyunsongii (Prokaryotes > Bacteria > other Gammaproteobacteria > Acinetobacter)
Derived from the reference map by orthology, which does not show that the pathway is active here.
Only part of this genome's gene assignments is listed here.
Class: Metabolism > Xenobiotics biodegradation and metabolism

## Reactions
- Cyclohexane-1-carboxylate => trans-4-Hydroxycyclohexanecarboxylate. Cyclohexane-1-carboxylate + 2 Reduced ferredoxin + Oxygen + 2 H+ <=> trans-4-Hydroxycyclohexanecarboxylate + 2 Oxidized ferredoxin + H2O (R13327, EC 1.14.15.40). Catalysed by ferredoxin, 2Fe-2S: fdx (ABLB98_08465), fdx (ABLB98_15115).
- 3-Oxoadipyl-CoA => Succinyl-CoA + Acetyl-CoA. Succinyl-CoA + Acetyl-CoA <=> CoA + 3-Oxoadipyl-CoA (R00829, EC 2.3.1.16). Catalysed by acetyl-CoA acyltransferase: fadA (ABLB98_01460).
- 3-Hydroxypimeloyl-CoA => 3-Oxopimeloyl-CoA. 3-Hydroxypimeloyl-CoA + NAD+ <=> 3-Oxopimeloyl-CoA + NADH + H+ (R05305, EC 1.1.1.35). Catalysed by 3-hydroxyacyl-CoA dehydrogenase / enoyl-CoA hydratase / 3-hydroxybutyryl-CoA epimerase / enoyl-CoA isomerase: fadB (ABLB98_01465).
- 3-Oxopimeloyl-CoA => Glutaryl-CoA. 3-Oxopimeloyl-CoA + CoA <=> Glutaryl-CoA + Acetyl-CoA (R05586, EC 2.3.1.16). Catalysed by acetyl-CoA acyltransferase: fadA.
- Crotonoyl-CoA => (S)-3-Hydroxybutanoyl-CoA. (S)-3-Hydroxybutanoyl-CoA <=> Crotonoyl-CoA + H2O (R03026, EC 4.2.1.17). Catalysed by 3-hydroxyacyl-CoA dehydrogenase / enoyl-CoA hydratase / 3-hydroxybutyryl-CoA epimerase / enoyl-CoA isomerase: fadB.
- Acetoacetyl-CoA => Acetyl-CoA. 2 Acetyl-CoA <=> CoA + Acetoacetyl-CoA (R00238, EC 2.3.1.16). Catalysed by acetyl-CoA acyltransferase: fadA.
